Pathway: Pyrimidine metabolism - Novosphingobium aeonii I1
KEGG pathway naeo00240
Organism: Novosphingobium aeonii I1 (Prokaryotes > Bacteria > Alphaproteobacteria > Sphingomonadales)
Derived from the reference map by orthology, which does not show that the pathway is active here.
Only part of this genome's gene assignments is listed here.
Class: Metabolism > Nucleotide metabolism

Reactions
Orotate + 5-Phospho-alpha-D-ribose 1-diphosphate <=> Orotidine 5'-phosphate. Orotidine 5'-phosphate + Diphosphate <=> Orotate + 5-Phospho-alpha-D-ribose 1-diphosphate (R01870, EC 2.4.2.10). Catalysed by orotate phosphoribosyltransferase: pyrE (ACLIMP_05190).
dTMP => dTDP. ATP + dTMP <=> ADP + dTDP (R02094, EC 2.7.4.9). Catalysed by dTMP kinase: tmk (ACLIMP_11270).
dUMP => dUDP. ATP + dUMP <=> ADP + dUDP (R02098, EC 2.7.4.9). Catalysed by dTMP kinase: tmk.
dTTP => dTMP. dTTP + H2O <=> dTMP + Diphosphate (R11323, EC 3.6.1.9). Catalysed by nucleoside triphosphate diphosphatase: mazG (ACLIMP_11300).
UTP => UMP. UTP + H2O <=> UMP + Diphosphate (R00662, EC 3.6.1.9). Catalysed by nucleoside triphosphate diphosphatase: mazG.
CTP => CMP. CTP + H2O <=> CMP + Diphosphate (R00515, EC 3.6.1.9). Catalysed by nucleoside triphosphate diphosphatase: mazG.
